Organism: Panurus biarmicus. Proteins placed by automatic annotation (unreviewed entries).

Other members. Genes: Nae1 (PANBIA_R12186, A0A7K6MRR4), Uba3 (PANBIA_R13239, A0A7K6MV35)

Pathway: protein neddylation (protein modification) in Panurus biarmicus.
